Pyridoxal 5'-phosphate salvage in Billgrantia pellis

Class: Cofactor metabolism. Proteins placed by automatic annotation (unreviewed entries).

Sub-pathway: pyridoxal 5'-phosphate from pyridoxine 5'-phosphate
Step 1 of 1: pyridoxal 5'-phosphate synthase (EC 1.4.3.5). Genes: pdxH (F0A17_03825, A0A7V7KIG2)
  pyridoxine 5'-phosphate + O2 = pyridoxal 5'-phosphate + H2O2 [RHEA:15149]
  pyridoxamine 5'-phosphate + O2 + H2O = pyridoxal 5'-phosphate + H2O2 + NH4(+) [RHEA:15817]
